One subsystem of EMBL GEMs Actinoplanes awajinensis subsp mycoplanecinus NRRL B 16712, a genome-scale metabolic model of Actinoplanes awajinensis subsp mycoplanecinus NRRL B 16712: 19 reactions and 7 genes.
The model file names no subsystems; reactions are grouped by the subsystem or pathway that their identifiers have in BiGG, VMH, KEGG or MetaCyc, so a group may be only a fragment of its pathway.

1. Catechol 2 3 dioxygenase, EC 1.13.11.2
   O2 + Catechol -> 2-Hydroxymuconate semialdehyde  (cytosol)
   Genes: WP_067689999.1

2. 2 hydroxymuconic semi aldehyde, EC 3.7.1.9
   H2O + 2-Hydroxymuconate semialdehyde -> Formate + 2 H+ + 2-Oxopent-4-enoate  (cytosol)
   Genes: WP_067707850.1

3. Toluene monooxygenase  pWW0, EC 1.14.13.-
   H+ + Nicotinamide adenine dinucleotide - reduced + O2 + M-Xylene -> H2O + Nicotinamide adenine dinucleotide + 3-methylbenzyl alcohol  (cytosol)
   Genes: WP_067690491.1 and WP_067707501.1

4. Benzyl alcohol dehydrogenase, EC 1.1.1.90
   Nicotinamide adenine dinucleotide + 3-methylbenzyl alcohol -> H+ + Nicotinamide adenine dinucleotide - reduced + 3-Methylbenzaldehyde  (cytosol)
   Genes: WP_067697840.1

5. Benzaldehyde dehydrogenase, EC 1.2.1.28, 1.2.1.3, 1.2.1.7
   H2O + Nicotinamide adenine dinucleotide + 3-Methylbenzaldehyde -> 2 H+ + Nicotinamide adenine dinucleotide - reduced + M-toluate  (cytosol)
   Genes: WP_067698208.1

6. Benzoate 1 2 dioxygenase, EC 1.14.12.-
   H+ + Nicotinamide adenine dinucleotide - reduced + O2 + M-toluate -> Nicotinamide adenine dinucleotide + 1,2-Dihydroxy-3-methylcyclohexa-3,5-dienecarboxylate  (cytosol)

7. 1 2 dihydrodihydroxybenzoate dehydrogenase, EC 1.3.1.-
   Nicotinamide adenine dinucleotide + 1,2-Dihydroxy-3-methylcyclohexa-3,5-dienecarboxylate -> CO2 + Nicotinamide adenine dinucleotide - reduced + 3-Methylcatechol  (cytosol)
   Genes: WP_083971256.1

8. Catechol 2 3 dioxygenase  m xylene, EC 1.13.11.2
   O2 + 3-Methylcatechol -> H+ + 2-Hydroxy-6-keto-2,4-heptadienoate  (cytosol)
   Genes: WP_067689999.1

9. 2 hydroxymuconic semi aldehyde  m xylene, EC 3.7.1.-
   H2O + 2-Hydroxy-6-keto-2,4-heptadienoate -> Acetate + H+ + 2-Oxopent-4-enoate  (cytosol)
   Genes: WP_067707850.1

10. Toluene monooxygenase  pWW0, EC 1.14.13.-
   H+ + Nicotinamide adenine dinucleotide - reduced + O2 + P-methyltoluene -> H2O + Nicotinamide adenine dinucleotide + 4-methylbenzyl alcohol  (cytosol)
   Genes: WP_067690491.1 and WP_067707501.1

11. Benzyl alcohol dehydrogenase, EC 1.1.1.90
   Nicotinamide adenine dinucleotide + 4-methylbenzyl alcohol -> H+ + Nicotinamide adenine dinucleotide - reduced + P-methylbenzaldehyde  (cytosol)
   Genes: WP_067697840.1

12. Benzaldehyde dehydrogenase, EC 1.2.1.28, 1.2.1.3, 1.2.1.7
   H2O + Nicotinamide adenine dinucleotide + P-methylbenzaldehyde -> 2 H+ + Nicotinamide adenine dinucleotide - reduced + P-toluate  (cytosol)
   Genes: WP_067698208.1

13. Benzoate 1 2 dioxygenase, EC 1.14.12.-
   H+ + Nicotinamide adenine dinucleotide - reduced + O2 + P-toluate -> Nicotinamide adenine dinucleotide + Cis-1,2-Dihydroxy-4-methylcyclohexa-3,5-diene-1-carboxylate  (cytosol)

14. 1 2 dihydrodihydroxybenzoate dehydrogenase, EC 1.3.1.67
   Nicotinamide adenine dinucleotide + Cis-1,2-Dihydroxy-4-methylcyclohexa-3,5-diene-1-carboxylate -> CO2 + Nicotinamide adenine dinucleotide - reduced + 4-Methylcatechol  (cytosol)
   Genes: WP_083971256.1

15. Catechol 2 3 dioxygenase, EC 1.13.11.2
   O2 + 4-Methylcatechol -> H+ + 2-Hydroxy-5-methyl-cis,cis-muconic semialdehyde  (cytosol)
   Genes: WP_067689999.1

16. 2 hydroxymuconic semi aldehyde  p xylene, EC 3.7.1.9
   H2O + 2-Hydroxy-5-methyl-cis,cis-muconic semialdehyde -> Formate + H+ + 2-Hydroxy-cis-hex-2,4-dienoate  (cytosol)
   Genes: WP_067707850.1

17. 2 oxopent 4 enoate hydratase p xylene, EC 4.2.1.132
   H2O + 2-Hydroxy-cis-hex-2,4-dienoate -> 4-Hydroxy-2-oxohexanoic acid  (cytosol)

18. 4-hydroxy-2-oxopentanoate aldolase(p-xylene), EC 4.1.3.43
   4-Hydroxy-2-oxohexanoic acid -> Propanal + Pyruvate  (cytosol)

19. Toluene monooxygenase  pWW0, EC 1.14.13, 1.14.13.
   H+ + Nicotinamide adenine dinucleotide - reduced + O2 + Toluene -> H2O + Nicotinamide adenine dinucleotide + Benzyl alcohol  (cytosol)
   Genes: WP_067690491.1 and WP_067707501.1

Subsystem: Aromatic Compounds Degradation, Toluene Pathway